Ether lipid biosynthesis in Cyanoderma ruficeps

Class: Glycerolipid metabolism. Proteins placed by automatic annotation (unreviewed entries).

Member: alkylglycerone-phosphate synthase (EC 2.5.1.26). Genes: ENSCRFG00000011822.1 (A0A8C3R4A0)
  a long chain fatty alcohol + a 1-acylglycerone 3-phosphate = a 1-O-alkylglycerone 3-phosphate + a long-chain fatty acid + H(+) [RHEA:36171]
  1-hexadecanoylglycerone 3-phosphate + hexadecan-1-ol = 1-O-hexadecylglycerone 3-phosphate + hexadecanoate + H(+) [RHEA:40659]
  1-hexadecanoylglycerone 3-phosphate + a long-chain fatty acid = a 1-acylglycerone 3-phosphate + hexadecanoate [RHEA:40727]
